Organism: Paracoccus hibiscisoli. Proteins placed by automatic annotation (unreviewed entries).

Sub-pathway: L-alanine and anthranilate from L-kynurenine
Step 1 of 1: kynureninase (EC 3.7.1.3). Genes: kynU (FA740_00535, A0A4V5MUC9)
  3-hydroxy-L-kynurenine + H2O = 3-hydroxyanthranilate + L-alanine + H(+) [RHEA:25143]
  L-kynurenine + H2O = anthranilate + L-alanine + H(+) [RHEA:16813]

Pathway: L-kynurenine degradation (amino-acid degradation) in Paracoccus hibiscisoli.
